Glycolysis in Adhaeretor mobilis

Class: Carbohydrate degradation. Proteins placed by automatic annotation (unreviewed entries).

Sub-pathway: D-glyceraldehyde 3-phosphate and glycerone phosphate from D-glucose
Step 2 of 4: glucose-6-phosphate isomerase (EC 5.3.1.9). Genes: pgi (HG15A2_44790, A0A517N1X1)
  alpha-D-glucose 6-phosphate = beta-D-fructose 6-phosphate [RHEA:11816]
Step 3 of 4: diphosphate--fructose-6-phosphate 1-phosphotransferase (EC 2.7.1.90). Genes: pfkA (HG15A2_32010, A0A517MYA8)
  beta-D-fructose 6-phosphate + diphosphate = beta-D-fructose 1,6-bisphosphate + phosphate + H(+) [RHEA:13613]
Step 3 of 4: 6-phosphofructokinase (EC 2.7.1.11). Genes: pfkA1 (HG15A2_11910, A0A517MSR5)
  beta-D-fructose 6-phosphate + ATP = beta-D-fructose 1,6-bisphosphate + ADP + H(+) [RHEA:16109]
Step 3 of 4: 6-phosphofructokinase (EC 2.7.1.11); diphosphate--fructose-6-phosphate 1-phosphotransferase (EC 2.7.1.90). Genes: pfp (HG15A2_06180, A0A517MRD2)
  beta-D-fructose 6-phosphate + ATP = beta-D-fructose 1,6-bisphosphate + ADP + H(+) [RHEA:16109]
  beta-D-fructose 6-phosphate + diphosphate = beta-D-fructose 1,6-bisphosphate + phosphate + H(+) [RHEA:13613]
Step 4 of 4: fructose-bisphosphate aldolase (EC 4.1.2.13). Genes: fbaA (HG15A2_48380, A0A517N2Y5)
  beta-D-fructose 1,6-bisphosphate = D-glyceraldehyde 3-phosphate + dihydroxyacetone phosphate [RHEA:14729]

Sub-pathway: D-glyceraldehyde 3-phosphate from glycerone phosphate
Step 1 of 1: triose-phosphate isomerase (EC 5.3.1.1). Genes: tpiA (HG15A2_21830, A0A517MVI2)
  D-glyceraldehyde 3-phosphate = dihydroxyacetone phosphate [RHEA:18585]

Sub-pathway: pyruvate from D-glyceraldehyde 3-phosphate
Step 2 of 5: phosphoglycerate kinase (EC 2.7.2.3). Genes: pgk (HG15A2_11720, A0A517MSP1)
  (2R)-3-phosphoglycerate + ATP = (2R)-3-phospho-glyceroyl phosphate + ADP [RHEA:14801]
Step 4 of 5: phosphopyruvate hydratase (EC 4.2.1.11). Genes: eno (HG15A2_34600, A0A517MZ31)
  (2R)-2-phosphoglycerate = phosphoenolpyruvate + H2O [RHEA:10164]
Step 5 of 5: pyruvate kinase (EC 2.7.1.40). Genes: pyk_1 (HG15A2_08730, A0A517MRV5), pyk_2 (HG15A2_38370, A0A517N032)
  pyruvate + ATP = phosphoenolpyruvate + ADP + H(+) [RHEA:18157]
